ABC transporters - Microbulbifer aggregans
KEGG pathway micc02010
Organism: Microbulbifer aggregans (Prokaryotes > Bacteria > other Gammaproteobacteria > Microbulbifer)
The steps and any description are KEGG's general ones. This genome's genes are matched to them by orthology.
Class: Environmental Information Processing > Membrane transport

The ATP-binding cassette (ABC) transporters form one of the largest known protein families, and are widespread in bacteria, archaea, and eukaryotes. They couple ATP hydrolysis to active transport of a wide variety of substrates such as ions, sugars, lipids, sterols, peptides, proteins, and drugs. The structure of a prokaryotic ABC transporter usually consists of three components; typically two integral membrane proteins each having six transmembrane segments, two peripheral proteins that bind and hydrolyze ATP, and a periplasmic (or lipoprotein) substrate-binding protein. Many of the genes for the three components form operons as in fact observed in many bacterial and archaeal genomes. On the other hand, in a typical eukaryotic ABC transporter, the membrane spanning protein and the ATP-binding protein are fused, forming a multi-domain protein with the membrane-spanning domain (MSD) and the nucleotide-binding domain (NBD).

Interactions and regulation (reference wiring, genes placed by orthology):
Orthophosphate is linked to the complex of pstB + pstA + pstC + pstS1/pstS (relation type not given).
Orthophosphoric monoester is linked to the complex of phnC + phnE + phnD (relation type not given).
Lipopolysaccharide is linked to the complex of tagH + tagG (relation type not given).
Sodium cation is linked to the complex of ybhF_1 + AUP74_01353 [natB] (relation type not given).
Fe3+ is linked to the complex of fbpC2 + cysW + futA1 (relation type not given).
Lipoprotein is linked to the complex of lolD_3 + lolC/lolE (relation type not given).
Putrescine is linked to potF (relation type not given).
Lipopolysaccharide is linked to the complex of lptB + lptG + lptF (relation type not given).
Heme is linked to the complex of ccmA + ccmB + ccmC (relation type not given).
Maltose/Maltodextrin is linked to malK/ugpC (relation type not given).
Galactose oligosaccharide/Cyclomaltodextrin/Maltodextrin is linked to the complex of malK/ugpC + ycjP + malF (relation type not given).
Melibiose/Raffinose/Isomaltotriose is linked to ugpC (relation type not given).
Mannitol/D-Sorbitol is linked to malK/ugpC (relation type not given).
Sucrose/Maltose/alpha,alpha-Trehalose is linked to ugpC (relation type not given).
alpha,alpha-Trehalose/Maltose is linked to malK (relation type not given).
Cellobiose is linked to ugpC (relation type not given).
Chitobiose is linked to the complex of araQ + lacF + cycB (relation type not given).
alpha-1,5-L-Arabinobiose/alpha-1,5-L-Arabinotriose/alpha-1,5-L-Arabinotetraose is linked to ugpC (relation type not given).
Chitobiose is linked to ugpC (relation type not given).
Phospholipid is linked to mlaC (relation type not given).
D-Glucose/D-Mannose is linked to ugpC (relation type not given).
Zinc cation is linked to the complex of znuC + znuB + znuA (relation type not given).

Genes:
futA1 (AUP74_01961): Iron uptake protein A1 precursor [K02012]
cysW (AUP74_01962): Sulfate transport system permease protein CysW [K02011]
fbpC2 (AUP74_01963): Fe(3+) ions import ATP-binding protein FbpC 2 [K02010; EC 7.2.2.7]
potF (AUP74_00315): Putrescine-binding periplasmic protein precursor [K11073]
malK (AUP74_01046): Maltose/maltodextrin import ATP-binding protein MalK [K10111; EC 7.5.2.-]
ugpC (AUP74_00423): sn-glycerol-3-phosphate import ATP-binding protein UgpC [K10112; EC 7.5.2.-]
malF (AUP74_00422): Maltose transport system permease protein MalF [K15770, K15771]
ycjP (AUP74_00421): Inner membrane ABC transporter permease protein YcjP [K15772]
cycB (AUP74_01039): Cyclodextrin-binding protein precursor [K17244]
lacF (AUP74_01041): Lactose transport system permease protein LacF [K17245]
araQ (AUP74_01042): L-arabinose transport system permease protein AraQ [K17246]
mlaC (AUP74_03406): putative phospholipid-binding protein MlaC precursor [K07323]
pstS1 (AUP74_00062): Phosphate-binding protein PstS 1 precursor [K02040]
pstS (AUP74_00853): Phosphate-binding protein PstS precursor [K02040]
pstC (AUP74_00852): Phosphate transport system permease protein PstC [K02037]
pstA (AUP74_00851): Phosphate transport system permease protein PstA [K02038]
pstB (AUP74_00850): Phosphate import ATP-binding protein PstB [K02036; EC 7.3.2.1]
phnD (AUP74_02006): Phosphate-import protein PhnD precursor [K02044]
phnE (AUP74_02008): Phosphate-import permease protein PhnE [K02042]
phnC (AUP74_02007): Phosphate-import ATP-binding protein PhnC [K02041; EC 7.3.2.2]
znuA (AUP74_00968): High-affinity zinc uptake system protein ZnuA precursor [K09815]
znuB (AUP74_00966): High-affinity zinc uptake system membrane protein ZnuB [K09816]
znuC (AUP74_00967): Zinc import ATP-binding protein ZnuC [K09817; EC 7.2.2.20]
tagG (AUP74_02366): Teichoic acid translocation permease protein TagG [K09690]
tagH (AUP74_02365): Teichoic acids export ATP-binding protein TagH [K09691; EC 7.5.2.14]
AUP74_01353: ABC-2 family transporter protein [K09696]
ybhF_1 (AUP74_01352): putative ABC transporter ATP-binding protein YbhF [K09697; EC 7.2.2.4]
lolC (AUP74_02423): Lipoprotein-releasing system transmembrane protein LolC [K09808]
lolE (AUP74_02425): Lipoprotein-releasing system transmembrane protein LolE [K09808]
lolD_3 (AUP74_02424): Lipoprotein-releasing system ATP-binding protein LolD [K09810; EC 7.6.2.-]
AUP74_02197: Heme exporter protein D (CcmD) [K02196]
ccmC (AUP74_02196): Heme exporter protein C [K02195]
ccmB (AUP74_02195): Heme exporter protein B [K02194]
ccmA (AUP74_02194): Cytochrome c biogenesis ATP-binding export protein CcmA [K02193; EC 7.6.2.5]
lptF (AUP74_01886): Lipopolysaccharide export system permease protein LptF [K07091]
lptG (AUP74_01887): Lipopolysaccharide export system permease protein LptG [K11720]
lptB (AUP74_00003): Lipopolysaccharide export system ATP-binding protein LptB [K06861; EC 7.5.2.5]
ftsX (AUP74_00798): Cell division protein FtsX [K09811]
ftsE (AUP74_00799): Cell division ATP-binding protein FtsE [K09812]
msbA_2 (AUP74_02460): Lipid A export ATP-binding/permease protein MsbA [K11085; EC 7.5.2.6]
msbA_1 (AUP74_02018): Lipid A export ATP-binding/permease protein MsbA [K24821]
